Pathway: Riboflavin metabolism - Populus alba (white poplar)
KEGG pathway palz00740
Organism: Populus alba (white poplar) (Eukaryotes > Plants > Eudicots > Willow family)
Genes are placed on KEGG's reference pathway by orthology. The organism may not use every step.
Class: Metabolism > Metabolism of cofactors and vitamins

## Riboflavin biosynthesis, plants and bacteria, GTP => riboflavin/FMN/FAD (module M00125, complete in this genome)
1) GTP => 2,5-Diamino-6-(5-phospho-D-ribosylamino)pyrimidin-4(3H)-one. GTP + 4 H2O <=> Formate + 2,5-Diamino-6-(5-phospho-D-ribosylamino)pyrimidin-4(3H)-one + 2 Orthophosphate (R00425, EC 3.5.4.25). Catalysed by 3,4-dihydroxy 2-butanone 4-phosphate synthase / GTP cyclohydrolase II: 118060353, 118060473, 118031172, 118043441, 118045669, 118048725, 118055322, 118056774.
2) 2,5-Diamino-6-(5-phospho-D-ribosylamino)pyrimidin-4(3H)-one => 5-Amino-6-(5'-phosphoribosylamino)uracil. 2,5-Diamino-6-(5-phospho-D-ribosylamino)pyrimidin-4(3H)-one + H2O <=> 5-Amino-6-(5'-phosphoribosylamino)uracil + Ammonia (R03459, EC 3.5.4.26). Catalysed by diaminohydroxyphosphoribosylaminopyrimidine deaminase / 5-amino-6-(5-phosphoribosylamino)uracil reductase: 118028873, 118057758.
3) 5-Amino-6-(5'-phosphoribosylamino)uracil => 5-Amino-6-(5'-phospho-D-ribitylamino)uracil. 5-Amino-6-(5'-phospho-D-ribitylamino)uracil + NADP+ <=> 5-Amino-6-(5'-phosphoribosylamino)uracil + NADPH + H+ (R03458, EC 1.1.1.193). Catalysed by diaminohydroxyphosphoribosylaminopyrimidine deaminase / 5-amino-6-(5-phosphoribosylamino)uracil reductase: 118028873, 118057758.
4) 5-Amino-6-(5'-phospho-D-ribitylamino)uracil => 5-Amino-6-(1-D-ribitylamino)uracil. 5-Amino-6-(5'-phospho-D-ribitylamino)uracil + H2O <=> 5-Amino-6-(1-D-ribitylamino)uracil + Orthophosphate (R07280, EC 3.1.3.104). Catalysed by FMN hydrolase / 5-amino-6-(5-phospho-D-ribitylamino)uracil phosphatase: 118046337; 5-amino-6-(5-phospho-D-ribitylamino)uracil phosphatase: 118028474, 118033693.
5) New starting compound: D-Ribulose 5-phosphate => L-3,4-Dihydroxybutan-2-one 4-phosphate. D-Ribulose 5-phosphate <=> L-3,4-Dihydroxybutan-2-one 4-phosphate + Formate (R07281, EC 4.1.99.12). Catalysed by 3,4-dihydroxy 2-butanone 4-phosphate synthase: 118060353, 118060473; 3,4-dihydroxy 2-butanone 4-phosphate synthase / GTP cyclohydrolase II: 118060353, 118060473, 118031172, 118043441, 118045669, 118048725, 118055322, 118056774.
6) 5-Amino-6-(1-D-ribitylamino)uracil + L-3,4-Dihydroxybutan-2-one 4-phosphate => 6,7-Dimethyl-8-(D-ribityl)lumazine. 5-Amino-6-(1-D-ribitylamino)uracil + L-3,4-Dihydroxybutan-2-one 4-phosphate <=> 6,7-Dimethyl-8-(D-ribityl)lumazine + 2 H2O + Orthophosphate (R04457, EC 2.5.1.78). Catalysed by 6,7-dimethyl-8-ribityllumazine synthase: 118029096, 118056091.
7) 6,7-Dimethyl-8-(D-ribityl)lumazine => Riboflavin. 2 6,7-Dimethyl-8-(D-ribityl)lumazine <=> Riboflavin + 5-Amino-6-(1-D-ribitylamino)uracil (R00066, EC 2.5.1.9). Catalysed by riboflavin synthase: 118038491, 118050389.
8) Riboflavin => FMN. ATP + Riboflavin <=> ADP + FMN (R00549, EC 2.7.1.26). Catalysed by riboflavin kinase / FMN hydrolase: 118029291, 118061735.
9) FMN => FAD. ATP + FMN <=> Diphosphate + FAD (R00161, EC 2.7.7.2). Catalysed by FAD synthetase: 118049629.

## Further reactions
FMN => Riboflavin. FMN + H2O <=> Riboflavin + Orthophosphate (R00548, EC 3.1.3.102, 3.1.3.2). Catalysed by tartrate-resistant acid phosphatase type 5: 118044312, 118046474, 118054590, 118058194, 118058195; FMN hydrolase / 5-amino-6-(5-phospho-D-ribitylamino)uracil phosphatase: 118046337; riboflavin kinase / FMN hydrolase: 118029291, 118061735.
FAD => FMN. FAD + H2O <=> AMP + FMN (R00160, EC 3.6.1.18, 3.6.1.9). Catalysed by ectonucleotide pyrophosphatase/phosphodiesterase family member 1/3: 118047936, 118056666; ADP-ribose/FAD diphosphatase: 118043890, 118052516.
Prenol => Dimethylallyl phosphate. Prenol + ATP <=> Dimethylallyl phosphate + ADP (R12897, EC 2.7.1.-). Catalysed by hydroxyethylthiazole kinase: 118054524, 118061726.

## Modules complete in this genome
Riboflavin biosynthesis, plants and bacteria, GTP => riboflavin/FMN/FAD (M00125)
